Alpha-ribazole biosynthesis in Prochlorothrix hollandica PCC 9006 = CALU 1027

Class: Nucleoside biosynthesis. Proteins placed by automatic annotation (unreviewed entries).

Sub-pathway: alpha-ribazole from 5,6-dimethylbenzimidazole
Step 1 of 2: nicotinate-nucleotide--dimethylbenzimidazole phosphoribosyltransferase (EC 2.4.2.21). Genes: cobT (PROH_07535, A0A0M2PUD4)
  5,6-dimethylbenzimidazole + nicotinate beta-D-ribonucleotide = alpha-ribazole 5'-phosphate + nicotinate + H(+) [RHEA:11196]
